# SLAMF7
Organism: Bos taurus

Ligands in cell-cell communication lists:
1. SLAMF7: listed by ConnectomeDB2025; inferred from the human pair; PMID 31358854